Pathway: Protein export - Ruania alkalisoli
KEGG pathway halt03060
Organism: Ruania alkalisoli (Prokaryotes > Bacteria > Actinomycetota > Ruania)
Genes are placed on KEGG's reference pathway by orthology. The organism may not use every step.
Class: Genetic Information Processing > Folding, sorting and degradation

The protein export is the active transport of proteins from the cytoplasm to the exterior of the cell, or to the periplasmic compartment in Gram-negative bacteria. The sec dependent pathway is the general protein export system that transports newly synthesized proteins into or across the cell membrane. The translocation channel is formed from a conserved trimeric membrane protein complex, called the Sec61/SecY complex. The twin-arginine translocation (Tat) pathway is another protein transport system that transports folded proteins in bacteria, archaea, and chloroplasts. Many Tat systems comprise three functionally different membrane proteins, TatA, TatB, and TatC, but TatA and TatE seem to have overlapping functions, with TatA having by far the more important role.

Genes
  secY (IM660_15155): preprotein translocase subunit SecY [K03076]
  secE (IM660_15335): preprotein translocase subunit SecE [K03073]
  secG (IM660_09115): preprotein translocase subunit SecG [K03075]
  secD (IM660_10005): protein translocase subunit SecD [K03072]
  secF (IM660_10000): protein translocase subunit SecF [K03074]
  yajC (IM660_10010): preprotein translocase subunit YajC [K03210]
  yidC (IM660_19685): membrane protein insertase YidC [K03217]
  secA (IM660_13650): preprotein translocase subunit SecA [K03070; EC 7.4.2.8]
  ffh (IM660_07410): signal recognition particle protein [K03106; EC 3.6.5.4]
  ffs (IM660_03075): signal recognition particle sRNA small type [K01983]
  ftsY (IM660_07390): signal recognition particle-docking protein FtsY [K03110]
  IM660_09705: twin-arginine translocase TatA/TatE family subunit [K03116]
  IM660_05705: twin-arginine translocase TatA/TatE family subunit [K03117]
  tatC (IM660_09700): twin-arginine translocase subunit TatC [K03118]
  lepB (IM660_07470): signal peptidase I [K03100; EC 3.4.21.89]
  lspA (IM660_07970): signal peptidase II [K03101; EC 3.4.23.36]
  IM660_19560: signal peptidase I [K13280; EC 3.4.21.89]
